# Carbon fixation in photosynthetic organisms - Mycobacterium lepraemurium
KEGG pathway mlp00710
Organism: Mycobacterium lepraemurium (Prokaryotes > Bacteria > Actinomycetota > Mycobacterium)
Projected from a reference pathway through KEGG orthologs, so not all of it need apply to this organism.
Class: Metabolism > Energy metabolism

## Reductive pentose phosphate cycle (Calvin cycle) (module M00165, partly present)
1. CO2 + D-Ribulose 1,5-bisphosphate => 3-Phospho-D-glycerate. Reaction R00024. No gene is listed for this step.
2. 3-Phospho-D-glycerate => 3-Phospho-D-glyceroyl phosphate. ATP + 3-Phospho-D-glycerate <=> ADP + 3-Phospho-D-glyceroyl phosphate (R01512, EC 2.7.2.3). Catalysed by phosphoglycerate kinase: MLM_1740.
3. 3-Phospho-D-glyceroyl phosphate => D-Glyceraldehyde 3-phosphate. D-Glyceraldehyde 3-phosphate + Orthophosphate + NAD+ <=> 3-Phospho-D-glyceroyl phosphate + NADH + H+ (R01061, EC 1.2.1.12). Catalysed by glyceraldehyde 3-phosphate dehydrogenase (phosphorylating): MLM_1739.
4. D-Glyceraldehyde 3-phosphate <=> Glycerone phosphate (R01015, EC 5.3.1.1). Catalysed by triosephosphate isomerase (TIM): MLM_1741.
5. D-Glyceraldehyde 3-phosphate + Glycerone phosphate => D-Fructose 1,6-bisphosphate. D-Fructose 1,6-bisphosphate <=> Glycerone phosphate + D-Glyceraldehyde 3-phosphate (R01068, EC 4.1.2.13). Catalysed by fructose-bisphosphate aldolase, class I: MLM_0204.
6. D-Fructose 1,6-bisphosphate => D-Fructose 6-phosphate. D-Fructose 1,6-bisphosphate + H2O <=> D-Fructose 6-phosphate + Orthophosphate (R00762, EC 3.1.3.11). Catalysed by fructose-1,6-bisphosphatase II: MLM_1169A.
7. D-Fructose 6-phosphate + D-Glyceraldehyde 3-phosphate <=> D-Erythrose 4-phosphate + D-Xylulose 5-phosphate (R01067, EC 2.2.1.1). Catalysed by transketolase: MLM_1749.
8. D-Erythrose 4-phosphate + Glycerone phosphate => Sedoheptulose 1,7-bisphosphate. Sedoheptulose 1,7-bisphosphate <=> Glycerone phosphate + D-Erythrose 4-phosphate (R01829, EC 4.1.2.13). Catalysed by fructose-bisphosphate aldolase, class I: MLM_0204.
9. From the product of step 7: D-Erythrose 4-phosphate + D-Fructose 6-phosphate => Sedoheptulose 7-phosphate + D-Glyceraldehyde 3-phosphate. Sedoheptulose 7-phosphate + D-Glyceraldehyde 3-phosphate <=> D-Erythrose 4-phosphate + D-Fructose 6-phosphate (R08575, EC 2.2.1.2). Catalysed by transaldolase: MLM_1748.
10. From the product of step 8: Sedoheptulose 1,7-bisphosphate => Sedoheptulose 7-phosphate. Reaction R01845. No gene is listed for this step.
11. Sedoheptulose 7-phosphate + D-Glyceraldehyde 3-phosphate <=> D-Ribose 5-phosphate + D-Xylulose 5-phosphate (R01641, EC 2.2.1.1). Catalysed by transketolase: MLM_1749.
12. D-Ribose 5-phosphate <=> D-Ribulose 5-phosphate (R01056, EC 5.3.1.6). Catalysed by ribose 5-phosphate isomerase B: MLM_2804.
13. From the product of step 11: D-Xylulose 5-phosphate => D-Ribulose 5-phosphate. D-Ribulose 5-phosphate <=> D-Xylulose 5-phosphate (R01529, EC 5.1.3.1). Catalysed by ribulose-phosphate 3-epimerase: MLM_1716.
14. D-Ribulose 5-phosphate => D-Ribulose 1,5-bisphosphate. Reaction R01523. No gene is listed for this step.

## Further reactions
  Oxaloacetate => (S)-Malate. (S)-Malate + NAD+ <=> Oxaloacetate + NADH + H+ (R00342, EC 1.1.1.37). Catalysed by malate dehydrogenase: MLM_1306.
  Pyruvate => Phosphoenolpyruvate. ATP + Pyruvate + Orthophosphate <=> AMP + Phosphoenolpyruvate + Diphosphate (R00206, EC 2.7.9.1). Catalysed by pyruvate, orthophosphate dikinase: MLM_1197.
